One subsystem of AGORA2 Staphylococcus succinus subsp casei DSM 15096, a genome-scale metabolic model of Staphylococcus succinus subsp casei DSM 15096, version 2.01: 20 reactions and 8 genes.

- 2-Demethylmenaquinone 8 + S-Adenosyl-L-methionine => S-Adenosyl-L-homocysteine + H+ + Menaquinone 8 in the cytosol. S-adenosylmethione:2-demthylmenaquinone methyltransferase (menaquinone 8), encoded by CD110_RS10630.
- S-Adenosyl-L-methionine + Demethylphylloquinone <=> S-Adenosyl-L-homocysteine + H+ + phylloquinone in the cytosol. 2-heptaprenyl-1,4-naphthoquinone methyltransferase (EC 2.1.1.163) (EC 2.1.1.-), encoded by CD110_RS10630 or CD110_RS10630. MetaNetX MNXR74897.
- chorismate => 4-hydroxybenzoate + Pyruvate in the cytosol. Chorismate pyruvate lyase (EC 4.1.3.40), no gene assigned. MetaNetX MNXR1161.
- 4-hydroxybenzoate + all-trans-Octaprenyl diphosphate => 3-Octaprenyl-4-hydroxybenzoate + Diphosphate in the cytosol. Hydroxybenzoate octaprenyltransferase (EC 2.5.1.39), no gene assigned. MetaNetX MNXR55621.
- 3-Octaprenyl-4-hydroxybenzoate + H+ => 2-Octaprenylphenol + CO2 in the cytosol. Octaprenyl-hydroxybenzoate decarboxylase (EC 4.1.1.-), encoded by CD110_RS10695. MetaNetX MNXR3978.
- 2-Octaprenylphenol + 2 ATP + 3 H2O + NAD+ => 2-Octaprenyl-6-hydroxyphenol + 2 ADP + 3 H+ + NADH + 2 phosphate in the cytosol. 2-Octaprenylphenol hydroxylase (anaerobic), no gene assigned. MetaNetX MNXR3981.
- 2-Octaprenyl-6-hydroxyphenol + S-Adenosyl-L-methionine => 2-Octaprenyl-6-methoxyphenol + S-Adenosyl-L-homocysteine + H+ in the cytosol. 2-octaprenyl-6-hydroxyphenol methylase (EC 2.1.1.222, 2.1.1.64), no gene assigned. MetaNetX MNXR3953.
- 2-Octaprenyl-6-methoxyphenol + 2 ATP + 3 H2O + NAD+ => 2-Octaprenyl-6-methoxy-1,4-benzoquinol + 2 ADP + 3 H+ + NADH + 2 phosphate in the cytosol. 2-octaprenyl-6-methoxyphenol hydroxylase (anaerobic) (EC 1.14.13.-), no gene assigned.
- 2-Octaprenyl-6-methoxy-1,4-benzoquinol + S-Adenosyl-L-methionine => 2-Octaprenyl-3-methyl-6-methoxy- 1,4-benzoquinol + S-Adenosyl-L-homocysteine + H+ in the cytosol. 2-Octaprenyl-6-methoxy-benzoquinol methylase (EC 2.1.1.201), no gene assigned. MetaNetX MNXR69584.
- 2-Octaprenyl-3-methyl-6-methoxy- 1,4-benzoquinol + 2 ATP + 3 H2O + NAD+ => 2-Octaprenyl-3-methyl-5-hydroxy-6-methoxy-1,4-benzoquinol + 2 ADP + 3 H+ + NADH + 2 phosphate in the cytosol. 2-Octaprenyl-3-methyl-6-methoxy-1,4-benzoquinol hydroxylase (anaerobic) (EC 1.14.13.-), no gene assigned. MetaNetX MNXR69587.
- 2-Octaprenyl-3-methyl-5-hydroxy-6-methoxy-1,4-benzoquinol + S-Adenosyl-L-methionine => S-Adenosyl-L-homocysteine + H+ + Ubiquinol-8 in the cytosol. 3-Dimethylubiquinonol 3-methyltransferase (EC 2.1.1.64), no gene assigned. MetaNetX MNXR1632.
- chorismate <=> Isochorismate in the cytosol. isochorismate synthase (EC 5.4.99.6), encoded by CD110_RS04245 or CD110_RS04245. MetaNetX MNXR3070.
- 2-Oxoglutarate + H+ + Isochorismate => 2-Succinyl-5-enolpyruvyl-6-hydroxy-3-cyclohexene-1-carboxylate + CO2 in the cytosol. 2-succinyl-5-enolpyruvyl-6-hydroxy-3-cyclohexene-1-carboxylic-acid synthase (EC 2.2.1.9), encoded by CD110_RS04250. MetaNetX MNXR57284.
- 2-Succinyl-5-enolpyruvyl-6-hydroxy-3-cyclohexene-1-carboxylate => 2-Succinyl-6-hydroxy-2,4-cyclohexadiene-1-carboxylate + Pyruvate in the cytosol. 2-succinyl-6-hydroxy-2,4-cyclohexadiene-1-carboxylate synthase (EC 4.2.99.20), encoded by CD110_RS04255. MetaNetX MNXR57288.
- 2-Succinyl-6-hydroxy-2,4-cyclohexadiene-1-carboxylate => H2O + o-Succinylbenzoate in the cytosol. O-succinylbenzoate-CoA synthase (EC 4.2.1.-), encoded by CD110_RS12790. MetaNetX MNXR4945.
- ATP + CoA + o-Succinylbenzoate => AMP + Diphosphate + O-Succinylbenzoyl-CoA in the cytosol. o-succinylbenzoate-CoA ligase (EC 6.2.1.26), encoded by CD110_RS12785. MetaNetX MNXR4944.
- H+ + O-Succinylbenzoyl-CoA => 1,4-Dihydroxy-2-naphthoyl-CoA + H2O in the cytosol. 1,4-dihydroxy-2-naphthoyl-CoA synthase, encoded by CD110_RS04260.
- O-Succinylbenzoyl-CoA => CoA + 1,4-Dihydroxy-2-naphthoate in the cytosol. naphthoate synthase (EC 4.1.3.36), encoded by CD110_RS04260. MetaNetX MNXR3857.
- 1,4-Dihydroxy-2-naphthoate + H+ + all-trans-Octaprenyl diphosphate => 2-Demethylmenaquinol 8 + CO2 + Diphosphate in the cytosol. 1,4-dihydroxy-2-naphthoate octaprenyltransferase (EC 2.5.1.74), no gene assigned. MetaNetX MNXR55224.
- 2-Demethylmenaquinol 8 + S-Adenosyl-L-methionine => S-Adenosyl-L-homocysteine + H+ + Menaquinol 8 in the cytosol. S-adenosylmethione:2-demthylmenaquinole methyltransferase (menaquinone 8) (EC 2.1.1.163), no gene assigned. MetaNetX MNXR710.

Subsystem: Ubiquinone and other terpenoid-quinone biosynthesis